Pathway: Pyrimidine metabolism - Natronomonas salina
KEGG pathway nsal00240
Organism: Natronomonas salina (Prokaryotes > Archaea > Methanobacteriota > Natronomonas)
Genes are placed on KEGG's reference pathway by orthology. The organism may not use every step.
Class: Metabolism > Nucleotide metabolism

## De novo pyrimidine biosynthesis, glutamine (+ PRPP) => UMP (module M00051, complete in this genome)
1) L-Glutamine => Carbamoyl phosphate. 2 ATP + L-Glutamine + HCO3- + H2O <=> 2 ADP + Orthophosphate + L-Glutamate + Carbamoyl phosphate (R00575, EC 6.3.5.5). Catalysed by carbamoyl-phosphate synthase large subunit: carB (HWV07_17430); carbamoyl-phosphate synthase small subunit: carA (HWV07_18385).
2) Carbamoyl phosphate => N-Carbamoyl-L-aspartate. Carbamoyl phosphate + L-Aspartate <=> Orthophosphate + N-Carbamoyl-L-aspartate (R01397, EC 2.1.3.2). Catalysed by aspartate carbamoyltransferase catalytic subunit: pyrB (HWV07_00425); aspartate carbamoyltransferase regulatory subunit: HWV07_00420.
3) N-Carbamoyl-L-aspartate <=> (S)-Dihydroorotate. (S)-Dihydroorotate + H2O <=> N-Carbamoyl-L-aspartate (R01993, EC 3.5.2.3). Catalysed by dihydroorotase: HWV07_10185.
4) (S)-Dihydroorotate <=> Orotate. (S)-Dihydroorotate + Quinone <=> Orotate + Hydroquinone (R01868, EC 1.3.5.2). Catalysed by dihydroorotate dehydrogenase: HWV07_11750.
5) Orotate + 5-Phospho-alpha-D-ribose 1-diphosphate <=> Orotidine 5'-phosphate. Orotidine 5'-phosphate + Diphosphate <=> Orotate + 5-Phospho-alpha-D-ribose 1-diphosphate (R01870, EC 2.4.2.10). Catalysed by orotate phosphoribosyltransferase: HWV07_07695.
6) Orotidine 5'-phosphate => UMP. Orotidine 5'-phosphate <=> UMP + CO2 (R00965, EC 4.1.1.23). Catalysed by orotidine-5'-phosphate decarboxylase: pyrF (HWV07_18155).

## Pyrimidine deoxyribonucleotide biosynthesis, UDP => dTTP (module M00938, complete in this genome)
1) UDP => dUDP. dUDP + Thioredoxin disulfide + H2O <=> Thioredoxin + UDP (R02018, EC 1.17.4.1). Catalysed by ribonucleoside-diphosphate reductase alpha chain: HWV07_15745; ribonucleoside-diphosphate reductase beta chain: HWV07_19470, HWV07_02005, HWV07_07385, HWV07_09355, HWV07_15150.
2) dUDP <=> dUTP. ATP + dUDP <=> ADP + dUTP (R02331, EC 2.7.4.6). Catalysed by nucleoside-diphosphate kinase: ndk (HWV07_02610).
3) dUTP => dUMP. dUTP + H2O <=> dUMP + Diphosphate (R02100, EC 3.6.1.23). Catalysed by dUTP diphosphatase: HWV07_08255.
4) dUMP => dTMP. dUMP + 5,10-Methylenetetrahydrofolate <=> Dihydrofolate + dTMP (R02101, EC 2.1.1.45). Catalysed by thymidylate synthase: thyA (HWV07_04580).
5) dTMP => dTDP. ATP + dTMP <=> ADP + dTDP (R02094, EC 2.7.4.9). Catalysed by dTMP kinase: HWV07_17230.
6) dTDP <=> dTTP. ATP + dTDP <=> ADP + dTTP (R02093, EC 2.7.4.6). Catalysed by nucleoside-diphosphate kinase: ndk.

## Pyrimidine ribonucleotide biosynthesis, UMP => UDP/UTP,CDP/CTP (module M00052, complete in this genome)
1) UMP <=> UDP. ATP + UMP <=> ADP + UDP (R00158, EC 2.7.4.22). Catalysed by uridylate kinase: HWV07_16895.
2) UDP <=> UTP. ATP + UDP <=> ADP + UTP (R00156, EC 2.7.4.6). Catalysed by nucleoside-diphosphate kinase: ndk.
3) UTP => CTP. ATP + UTP + Ammonia <=> ADP + Orthophosphate + CTP (R00571, EC 6.3.4.2). Catalysed by CTP synthase: pyrG (HWV07_16105). Alternatively: ATP + UTP + L-Glutamine + H2O <=> ADP + Orthophosphate + CTP + L-Glutamate (R00573, EC 6.3.4.2). Catalysed by CTP synthase: pyrG.
4) CTP <=> CDP. ATP + CDP <=> ADP + CTP (R00570, EC 2.7.4.6). Catalysed by nucleoside-diphosphate kinase: ndk.

## Deoxyribonucleotide biosynthesis, ADP/GDP/CDP/UDP => dATP/dGTP/dCTP/dUTP (module M00053, complete in this genome)
1) ADP => dADP. dADP + Thioredoxin disulfide + H2O <=> Thioredoxin + ADP (R02017, EC 1.17.4.1). Catalysed by ribonucleoside-diphosphate reductase alpha chain: HWV07_15745; ribonucleoside-diphosphate reductase beta chain: HWV07_19470, HWV07_02005, HWV07_07385, HWV07_09355, HWV07_15150.
2) dADP => dATP. ATP + dADP <=> ADP + dATP (R01137, EC 2.7.4.6). Catalysed by nucleoside-diphosphate kinase: ndk.
3) New starting compound: GDP => dGDP. dGDP + Thioredoxin disulfide + H2O <=> GDP + Thioredoxin (R02019, EC 1.17.4.1). Catalysed by ribonucleoside-diphosphate reductase alpha chain: HWV07_15745; ribonucleoside-diphosphate reductase beta chain: HWV07_19470, HWV07_02005, HWV07_07385, HWV07_09355, HWV07_15150.
4) dGDP => dGTP. ATP + dGDP <=> ADP + dGTP (R01857, EC 2.7.4.6). Catalysed by nucleoside-diphosphate kinase: ndk.
5) New starting compound: CDP => dCDP. dCDP + Thioredoxin disulfide + H2O <=> Thioredoxin + CDP (R02024, EC 1.17.4.1). Catalysed by ribonucleoside-diphosphate reductase alpha chain: HWV07_15745; ribonucleoside-diphosphate reductase beta chain: HWV07_19470, HWV07_02005, HWV07_07385, HWV07_09355, HWV07_15150.
6) dCDP <=> dCTP. ATP + dCDP <=> ADP + dCTP (R02326, EC 2.7.4.6). Catalysed by nucleoside-diphosphate kinase: ndk.
7) New starting compound: UDP => dUDP. Reaction R02018 (HWV07_15745, HWV07_19470, HWV07_02005, HWV07_07385, HWV07_09355, HWV07_15150), as in step 1 of module M00938.
8) dUDP <=> dUTP. Reaction R02331 (ndk), as in step 2 of module M00938.

## Further reactions
- 3-Ureidopropionate => beta-Alanine. 3-Ureidopropionate + H2O <=> beta-Alanine + CO2 + Ammonia (R00905, EC 3.5.1.6). Catalysed by beta-ureidopropionase: HWV07_08890.
- (R)-3-Ureidoisobutyrate => (R)-3-Amino-2-methylpropanoate. (R)-3-Ureidoisobutyrate + H2O <=> (R)-3-Amino-2-methylpropanoate + CO2 + Ammonia (R04666, EC 3.5.1.6). Catalysed by beta-ureidopropionase: HWV07_08890.
- Uracil => UMP. UMP + Diphosphate <=> Uracil + 5-Phospho-alpha-D-ribose 1-diphosphate (R00966, EC 2.4.2.9). Catalysed by uracil phosphoribosyltransferase: upp (HWV07_08000).
- UMP => Uridine. UMP + H2O <=> Uridine + Orthophosphate (R00963, EC 3.1.3.5). Catalysed by 5'/3'-nucleotidase: surE (HWV07_00140).
- Uridine => UMP. ATP + Uridine <=> ADP + UMP (R00964, EC 2.7.1.48). Catalysed by uridine kinase: udk (HWV07_19595).
- Uridine => UMP. UTP + Uridine <=> UDP + UMP (R00967). Catalysed by uridine kinase: udk.
- Uridine => UMP. GTP + Uridine <=> GDP + UMP (R00968, EC 2.7.1.48). Catalysed by uridine kinase: udk.
- Uridine => UMP. ITP + Uridine <=> IDP + UMP (R00970). Catalysed by uridine kinase: udk.
- Uridine <=> Uracil. Uridine + Orthophosphate <=> Uracil + alpha-D-Ribose 1-phosphate (R01876, EC 2.4.2.3). Catalysed by uridine phosphorylase: HWV07_00445.
- Uridine => UMP. dGTP + Uridine <=> dGDP + UMP (R01880). Catalysed by uridine kinase: udk.
- Uridine => UMP. dTTP + Uridine <=> dTDP + UMP (R02097). Catalysed by uridine kinase: udk.
- Uridine => UMP. dCTP + Uridine <=> dCDP + UMP (R02327). Catalysed by uridine kinase: udk.
- Uridine => UMP. dUTP + Uridine <=> dUDP + UMP (R02332). Catalysed by uridine kinase: udk.
- dUMP => dUDP. ATP + dUMP <=> ADP + dUDP (R02098, EC 2.7.4.9). Catalysed by dTMP kinase: HWV07_17230.
- dUMP => Deoxyuridine. dUMP + H2O <=> Deoxyuridine + Orthophosphate (R02102, EC 3.1.3.5). Catalysed by 5'/3'-nucleotidase: surE.
- Deoxyuridine <=> Uracil. Deoxyuridine + Orthophosphate <=> Uracil + 2-Deoxy-D-ribose 1-phosphate (R02484, EC 2.4.2.3). Catalysed by uridine phosphorylase: HWV07_00445.
- dTMP => Thymidine. dTMP + H2O <=> Thymidine + Orthophosphate (R01569, EC 3.1.3.5). Catalysed by 5'/3'-nucleotidase: surE.
- Cytidine => CMP. ATP + Cytidine <=> ADP + CMP (R00513, EC 2.7.1.48). Catalysed by uridine kinase: udk.
- CMP => Cytidine. CMP + H2O <=> Cytidine + Orthophosphate (R00511, EC 3.1.3.5). Catalysed by 5'/3'-nucleotidase: surE.
- Cytidine => CMP. UTP + Cytidine <=> UDP + CMP (R00516). Catalysed by uridine kinase: udk.
- CMP <=> CDP. ATP + CMP <=> ADP + CDP (R00512, EC 2.7.4.25). Catalysed by CMP/dCMP kinase: HWV07_18625, HWV07_14980.
- dCMP => Deoxycytidine. dCMP + H2O <=> Deoxycytidine + Orthophosphate (R01664, EC 3.1.3.5). Catalysed by 5'/3'-nucleotidase: surE.
- dCMP <=> dCDP. ATP + dCMP <=> ADP + dCDP (R01665, EC 2.7.4.25). Catalysed by CMP/dCMP kinase: HWV07_18625, HWV07_14980.
- 2'-Deoxy-5-hydroxymethylcytidine-5'-diphosphate => 2'-Deoxy-5-hydroxymethylcytidine-5'-triphosphate. 2'-Deoxy-5-hydroxymethylcytidine-5'-diphosphate + ATP <=> 2'-Deoxy-5-hydroxymethylcytidine-5'-triphosphate + ADP (R00139, EC 2.7.4.6). Catalysed by nucleoside-diphosphate kinase: ndk.
- Deoxycytidine => Deoxyuridine. Deoxycytidine + H2O <=> Deoxyuridine + Ammonia (R02485, EC 3.5.4.5). Catalysed by cytidine deaminase: cdd (HWV07_00440).
- dCTP => dUTP. dCTP + H2O <=> dUTP + Ammonia (R02325, EC 3.5.4.13). Catalysed by dCTP deaminase: HWV07_14580.
- Cytidine => CMP. GTP + Cytidine <=> GDP + CMP (R00517, EC 2.7.1.48). Catalysed by uridine kinase: udk.
- Cytidine => CMP. dATP + Cytidine <=> dADP + CMP (R01548). Catalysed by uridine kinase: udk.
- Cytidine => Uridine. Cytidine + H2O <=> Uridine + Ammonia (R01878, EC 3.5.4.5). Catalysed by cytidine deaminase: cdd.
- Cytidine => CMP. dGTP + Cytidine <=> dGDP + CMP (R02091). Catalysed by uridine kinase: udk.
- Cytidine => CMP. dCTP + Cytidine <=> dCDP + CMP (R02371). Catalysed by uridine kinase: udk.
- Cytidine => CMP. dUTP + Cytidine <=> dUDP + CMP (R02372). Catalysed by uridine kinase: udk.
- 3'-UMP => Uridine. 3'-UMP + H2O <=> Uridine + Orthophosphate (R01877, EC 3.1.3.6). Catalysed by 5'/3'-nucleotidase: surE.
- 3'-CMP => Cytidine. 3'-CMP + H2O <=> Cytidine + Orthophosphate (R02370, EC 3.1.3.6). Catalysed by 5'/3'-nucleotidase: surE.

## Modules complete in this genome
- De novo pyrimidine biosynthesis, glutamine (+ PRPP) => UMP (M00051)
- Pyrimidine ribonucleotide biosynthesis, UMP => UDP/UTP,CDP/CTP (M00052)
- Deoxyribonucleotide biosynthesis, ADP/GDP/CDP/UDP => dATP/dGTP/dCTP/dUTP (M00053)
- Pyrimidine deoxyribonucleotide biosynthesis, UDP => dTTP (M00938)
- Pentose bisphosphate pathway (nucleoside degradation), archaea, nucleoside/NMP => 3-PGA/glycerone phosphate (M00968)
